Organism: Oryza sativa ssp. indica
Source: MapMan bin assignment (PLAZA 5.0)

Genes assigned to this bin (1):
- OsR498G0102201900.01

MapMan bin: Protein biosynthesis > ribosome biogenesis > rRNA biosynthesis > post-transcriptional rRNA modification > methylation > C/D small nucleolar ribonucleoprotein (snoRNP) rRNA methylation complex > auxiliary assembly component NUFIP
Identifier: 17.1.1.2.1.5.5
Parent bin: Protein biosynthesis > ribosome biogenesis > rRNA biosynthesis > post-transcriptional rRNA modification > methylation > C/D small nucleolar ribonucleoprotein (snoRNP) rRNA methylation complex
